MapMan bin: Solute transport > carrier-mediated transport > APC superfamily
Species: Micromonas commoda
Database: MapMan bin assignment (PLAZA 5.0)
Identifier: 24.2.3
Parent bin: Solute transport > carrier-mediated transport
Child terms with annotated genes: Solute transport > carrier-mediated transport > APC superfamily > SulP family (3); Solute transport > carrier-mediated transport > APC superfamily > metal cation transporter (NRAMP) (1); Solute transport > carrier-mediated transport > APC superfamily > NCS-1 family (1); Solute transport > carrier-mediated transport > APC superfamily > AAAP family (1); Solute transport > carrier-mediated transport > APC superfamily > APC family (2); Solute transport > carrier-mediated transport > APC superfamily > borate transporter (BOR) (6); Solute transport > carrier-mediated transport > APC superfamily > proton:urea symporter (DUR) (1); Solute transport > carrier-mediated transport > APC superfamily > aromatic amino acid transporter (HAAAP) (2); Solute transport > carrier-mediated transport > APC superfamily > cation:chloride co-transporter (CCC) (1)

Solute transport > carrier-mediated transport > APC superfamily > SulP family (3):
MCO06G003 MCO12G050 MCO15G177

Solute transport > carrier-mediated transport > APC superfamily > metal cation transporter (NRAMP) (1):
MCO07G321

Solute transport > carrier-mediated transport > APC superfamily > NCS-1 family (1):
MCO11G702

Solute transport > carrier-mediated transport > APC superfamily > AAAP family (1):
MCO11G857

Solute transport > carrier-mediated transport > APC superfamily > APC family (2):
- MCO06G133
- MCO06G217

Solute transport > carrier-mediated transport > APC superfamily > borate transporter (BOR) (6):
- MCO02G086
- MCO03G529
- MCO09G321
- MCO09G432
- MCO09G647
- MCO11G753

Solute transport > carrier-mediated transport > APC superfamily > proton:urea symporter (DUR) (1):
- MCO16G134

Solute transport > carrier-mediated transport > APC superfamily > aromatic amino acid transporter (HAAAP) (2):
MCO13G640, MCO14G107

Solute transport > carrier-mediated transport > APC superfamily > cation:chloride co-transporter (CCC) (1):
MCO15G428
